Organism: Malus domestica. Proteins placed by automatic annotation (unreviewed entries).

Sub-pathway: L-homoserine from L-aspartate
Step 1 of 3: aspartate kinase (EC 2.7.2.4). Genes: DVH24_037472 (A0A498HE06), DVH24_025177 (A0A498HJM2)
  L-aspartate + ATP = 4-phospho-L-aspartate + ADP [RHEA:23776]
Step 1 of 3: aspartate kinase (EC 2.7.2.4); homoserine dehydrogenase (EC 1.1.1.3). Genes: DVH24_009517 (A0A498IQT6), DVH24_030468 (A0A498JYD6)
  L-aspartate + ATP = 4-phospho-L-aspartate + ADP [RHEA:23776]
  L-homoserine + NADP(+) = L-aspartate 4-semialdehyde + NADPH + H(+) [RHEA:15761]
Step 2 of 3: aspartate-semialdehyde dehydrogenase (EC 1.2.1.11). Genes: DVH24_007612 (A0A498HFV3)
  L-aspartate 4-semialdehyde + phosphate + NADP(+) = 4-phospho-L-aspartate + NADPH + H(+) [RHEA:24284]
Step 3 of 3: homoserine dehydrogenase (EC 1.1.1.3). Genes: DVH24_005514 (A0A498IP58)
  L-homoserine + NADP(+) = L-aspartate 4-semialdehyde + NADPH + H(+) [RHEA:15761]

Sub-pathway: L-methionine from L-homocysteine (MetE route)
Step 1 of 1: 5-methyltetrahydropteroyltriglutamate--homocysteine S-methyltransferase (EC 2.1.1.14). Genes: DVH24_019035 (A0A498I2K2), DVH24_035080 (A0A498IF69), DVH24_005516 (A0A498IPV6)
  5-methyltetrahydropteroyltri-L-glutamate + L-homocysteine = tetrahydropteroyltri-L-glutamate + L-methionine [RHEA:21196]

Not placed at a step:
Member: RNA-directed RNA polymerase (EC 2.7.7.48); DNA-directed RNA polymerase (EC 2.7.7.6). Genes: DVH24_040295 (A0A498I5Y1)
  RNA(n) + a ribonucleoside 5'-triphosphate = RNA(n+1) + diphosphate [RHEA:21248]

Pathway: L-methionine biosynthesis via de novo pathway (amino-acid biosynthesis) in Malus domestica.
